Target: Mag
Organism: Rattus norvegicus (translated from human by orthology)
Evidence: text mining, prediction, high-throughput screens or automatic expansion of pathway diagrams; not curated as such by hand
Identifier: P07722
Protein name: Myelin-associated glycoprotein

Text-mined or predicted regulation:
- Transcription factors without a cited paper, each regulates transcription of Mag: A0A8I5ZMQ8, Egr1, Esr1, Foxa1, Hnf4a, Mitf, Runx1, Tal1 [PAZAR, DoRothEA confidence D]; Hinfp, Irf9, Tead2 [ReMap, DoRothEA confidence D]; Myc [ENCODE-proximal]; Tfap2c [JASPAR, PAZAR, DoRothEA confidence C]